Purine biosynthesis in Oenococcus oeni PSU-1

Genome GCF_000014385.1 (Bacilli); 13 of 20 orthologous groups present.

- PurN, Folate-dependent phosphoribosylglycinamide formyltransferase (COG0299; EC 2.1.2.2): OEOE_RS05435 (WP_002821346.1, 195 aa)
- PurL1, Phosphoribosylformylglycinamidine (FGAM) synthase, synthetase domain (COG0046; EC 6.3.5.3): OEOE_RS05450 (WP_011677626.1, 741 aa)
- PurL2, Phosphoribosylformylglycinamidine (FGAM) synthase, glutamine amidotransferase domain (COG0047; EC 6.3.5.3): OEOE_RS05455 (WP_011677627.1, 221 aa)
- PurS, Phosphoribosylformylglycinamidine (FGAM) synthase, PurS subunit (COG1828; EC 6.3.5.3): OEOE_RS05460 (WP_002821351.1, 87 aa)
- PurK, Phosphoribosylaminoimidazole carboxylase (NCAIR synthetase) (COG0026; EC 6.3.4.18): OEOE_RS05470 (WP_011677628.1, 372 aa)
- PurE, Phosphoribosylcarboxyaminoimidazole (NCAIR) mutase (COG0041; EC 5.4.99.18): OEOE_RS05475 (WP_011677629.1, 164 aa)
- PurC, Phosphoribosylaminoimidazole-succinocarboxamide (SAICAR) synthase (COG0152; EC 6.3.2.6): OEOE_RS05465 (WP_002823254.1, 241 aa)
- PurB, Adenylosuccinate lyase (COG0015; EC 4.3.2.2): OEOE_RS05410 (WP_002821338.1, 433 aa)
- PurH, Phosphoribosylaminoimidazolecarboxamide formyltransferase (AICAR transformylase) (COG0138; EC 2.1.2.3): OEOE_RS05430 (WP_002821345.1, 509 aa)
- PurA, Adenylosuccinate synthase (COG0104; EC 6.3.4.4): OEOE_RS05415 (WP_011677623.1, 436 aa)
- GuaB, IMP dehydrogenase/GMP reductase (COG0516; EC 1.1.1.205): OEOE_RS02545 (WP_002817212.1, 323 aa), OEOE_RS05420 (WP_011677624.1, 382 aa)
- GuaA1, GMP synthase, glutamine amidotransferase domain (COG0518; EC 6.3.5.2): OEOE_RS05400 (WP_002818955.1, 517 aa)
- GuaA2, GMP synthase, PP-ATPase domain/subunit (COG0519; EC 6.3.5.2): OEOE_RS05400 (WP_002818955.1, 517 aa)
Not found in this genome: PurF (COG0034), PurD (COG0151), PurT (COG0027), PurU (COG0788), PurM (COG0150), PurP (COG1759), PurO (COG3363)
